Ethanolamine degradation in Bradyrhizobium canariense

Class: Amine and polyamine degradation. Proteins placed by automatic annotation (unreviewed entries).

Member: ethanolamine ammonia-lyase (EC 4.3.1.7). Genes: eutC (SAMN05444158_2610, A0A1H1TMI2), eutB (SAMN05444158_2612, A0A1H1TPM1)
  ethanolamine = acetaldehyde + NH4(+) [RHEA:15313]
